Pathway: Pentose and glucuronate interconversions - Aceticella autotrophica
KEGG pathway aaut00040
Organism: Aceticella autotrophica (Prokaryotes > Bacteria > Clostridia > Aceticella)
The steps and any description are KEGG's general ones. This genome's genes are matched to them by orthology.
Only part of this genome's gene assignments is listed here.
Class: Metabolism > Carbohydrate metabolism

## Reactions
- UDP-glucose <=> UDP-glucuronate. UDP-glucose + H2O + 2 NAD+ <=> UDP-glucuronate + 2 NADH + 2 H+ (R00286, EC 1.1.1.22). Catalysed by UDPglucose 6-dehydrogenase: ACETAC_08390.
- D-Glucose 1-phosphate => UDP-glucose. UTP + D-Glucose 1-phosphate <=> Diphosphate + UDP-glucose (R00289, EC 2.7.7.9). Catalysed by UTP--glucose-1-phosphate uridylyltransferase: galU (ACETAC_03810).
- D-Ribulose 5-phosphate <=> D-Xylulose 5-phosphate (R01529, EC 5.1.3.1). Catalysed by ribulose-phosphate 3-epimerase: ACETAC_07065.
